L-phenylalanine biosynthesis in Thermovibrio ammonificans HB-1

Class: Amino-acid biosynthesis. Proteins placed by automatic annotation (unreviewed entries).

Sub-pathway: phenylpyruvate from prephenate
Step 1 of 1: prephenate dehydratase (EC 4.2.1.51); chorismate mutase (EC 5.4.99.5). Genes: Theam_1596 (E8T521)
  prephenate + H(+) = 3-phenylpyruvate + CO2 + H2O [RHEA:21648]
  chorismate = prephenate [RHEA:13897]
